UMP biosynthesis via de novo pathway in Spiroplasma gladiatoris

Class: Pyrimidine metabolism. Proteins placed by automatic annotation (unreviewed entries).

Sub-pathway: (S)-dihydroorotate from bicarbonate
Step 1 of 3: carbamoyl-phosphate synthase (glutamine-hydrolyzing) (EC 6.3.5.5); glutaminase (EC 3.5.1.2). Genes: carA (SGLAD_v1c05870, A0A4P7AJE4)
  hydrogencarbonate + L-glutamine + 2 ATP + H2O = carbamoyl phosphate + L-glutamate + 2 ADP + phosphate + 2 H(+) [RHEA:18633]
  L-glutamine + H2O = L-glutamate + NH4(+) [RHEA:15889]
Step 1 of 3: carbamoyl-phosphate synthase (glutamine-hydrolyzing) (EC 6.3.5.5); carbamoyl-phosphate synthase (ammonia) (EC 6.3.4.16). Genes: carB (SGLAD_v1c05860, A0A4P7AH76)
  hydrogencarbonate + L-glutamine + 2 ATP + H2O = carbamoyl phosphate + L-glutamate + 2 ADP + phosphate + 2 H(+) [RHEA:18633]
  hydrogencarbonate + NH4(+) + 2 ATP = carbamoyl phosphate + 2 ADP + phosphate + 2 H(+) [RHEA:18029]
Step 2 of 3: aspartate carbamoyltransferase (EC 2.1.3.2). Genes: pyrB (SGLAD_v1c05890, A0A4P7AJ28)
  carbamoyl phosphate + L-aspartate = N-carbamoyl-L-aspartate + phosphate + H(+) [RHEA:20013]

Sub-pathway: UMP from orotate
Step 1 of 2: orotate phosphoribosyltransferase (EC 2.4.2.10). Genes: pyrE (SGLAD_v1c05840, A0A4P7AJ69)
  orotidine 5'-phosphate + diphosphate = orotate + 5-phospho-alpha-D-ribose 1-diphosphate [RHEA:10380]
Step 2 of 2: orotidine-5'-phosphate decarboxylase (EC 4.1.1.23). Genes: pyrF (SGLAD_v1c05850, A0A4P7AH64)
  orotidine 5'-phosphate + H(+) = UMP + CO2 [RHEA:11596]

Not placed at a step:
Member. Genes: pyrDI (SGLAD_v1c05900, A0A4V1AQA2)
  (S)-dihydroorotate + A = orotate + AH2 [RHEA:18073]
